Type IV secretion system in Halorarius litoreus BND22

Genome GCF_024362405.1 (Euryarchaeota); 3 of 18 orthologous groups present.

- VirB4, Type IV secretion system ATPase VirB4 (COG3451): NL126_RS04575 (WP_255197737.1, 697 aa), NL126_RS21605 (WP_255198919.1, 735 aa)
- VirB11, Type IV secretion system ATPase VirB11/Archaellum biosynthesis ATPase ArlI/FlaI (COG0630): NL126_RS12860 (WP_255195277.1, 705 aa), NL126_RS16370 (WP_255195954.1, 777 aa), NL126_RS16495 (WP_255195976.1, 561 aa), NL126_RS16515 (WP_255195980.1, 541 aa), NL126_RS19855 (WP_255196620.1, 774 aa)
- VirD4, Type IV secretion/DNA transfer system ATPase VirD4/TraG/TraD (COG3505): NL126_RS21610 (WP_255198920.1, 1445 aa)
Not found in this genome: VirB1 (COG6031), VirB2 (COG3838), VirB3 (COG3702), VirB5 (COG6032), VirB6 (COG3704), VirB7 (COG6033), VirB8 (COG3736), VirB9 (COG3504), VirB10 (COG2948), VirD2 (COG3843), VirJ (COG3946), TraF (COG4959), TrbD (COG5268), TrbF (COG3701), TrbL (COG3846)
